Pathway: DNA replication - Streptomyces tabacisoli
KEGG pathway stac03030
Organism: Streptomyces tabacisoli (Prokaryotes > Bacteria > Actinomycetota > Streptomyces)
Projected from a reference pathway through KEGG orthologs, so not all of it need apply to this organism.
Only part of this genome's gene assignments is listed here.
Class: Genetic Information Processing > Replication and repair

A complex network of interacting proteins and enzymes is required for DNA replication. Generally, DNA replication follows a multistep enzymatic pathway. At the DNA replication fork, a DNA helicase (DnaB or MCM complex) precedes the DNA synthetic machinery and unwinds the duplex parental DNA in cooperation with the SSB or RPA. On the leading strand, replication occurs continuously in a 5 to 3 direction, whereas on the lagging strand, DNA replication occurs discontinuously by synthesis and joining of short Okazaki fragments. In prokaryotes, the leading strand replication apparatus consists of a DNA polymerase (pol III core), a sliding clamp (beta), and a clamp loader (gamma delta complex). The DNA primase (DnaG) is needed to form RNA primers. Normally, during replication of the lagging-strand DNA template, an RNA primer is removed either by an RNase H or by the 5 to 3 exonuclease activity of DNA pol I, and the DNA ligase joins the Okazaki fragments. In eukaryotes, three DNA polymerases (alpha, delta, and epsilon) have been identified. DNA primase forms a permanent complex with DNA polymerase alpha. PCNA and RFC function as a clamp and a clamp loader. FEN 1 and RNase H1 remove the RNA from the Okazaki fragments and DNA ligase I joins the DNA.

Genes:
* ligA (ABII15_01580): DNA ligase (NAD+) [K01972; EC 6.5.1.2]
* ligA (ABII15_26975): DNA ligase (NAD+) [K01972; EC 6.5.1.2]
* dnaB (ABII15_19355): replicative DNA helicase [K02314; EC 5.6.2.3]
* dnaG (ABII15_12780): DNA primase [K02316; EC 2.7.7.101]
* polA (ABII15_10135): DNA polymerase I [K02335; EC 2.7.7.7]
* dnaE (ABII15_10580): DNA polymerase III subunit alpha [K02337; EC 2.7.7.7]
* dnaN (ABII15_19195): DNA polymerase III subunit beta [K02338; EC 2.7.7.7]
* holA (ABII15_13220): DNA polymerase III subunit delta [K02340; EC 2.7.7.7]
* ABII15_30015: 3'-5' exonuclease [K02342; EC 2.7.7.7]
